Riboflavin biosynthesis in Streptomyces cahuitamycinicus

Class: Cofactor biosynthesis. Proteins placed by automatic annotation (unreviewed entries).

Sub-pathway: 2-hydroxy-3-oxobutyl phosphate from D-ribulose 5-phosphate
Step 1 of 1: 3,4-dihydroxy-2-butanone-4-phosphate synthase (EC 4.1.99.12); GTP cyclohydrolase II (EC 3.5.4.25). Genes: ribBA (C1J00_09395, A0A2N8TTV7)
  D-ribulose 5-phosphate = (2S)-2-hydroxy-3-oxobutyl phosphate + formate + H(+) [RHEA:18457]
  GTP + 4 H2O = 2,5-diamino-6-hydroxy-4-(5-phosphoribosylamino)-pyrimidine + formate + 2 phosphate + 3 H(+) [RHEA:23704]

Sub-pathway: 5-amino-6-(D-ribitylamino)uracil from GTP
Step 1 of 4: GTP cyclohydrolase II (EC 3.5.4.25). Genes: ribA (C1J00_28055, A0A2N8TJ15), ribA (C1J00_12745, A0A2N8TS02)
  GTP + 4 H2O = 2,5-diamino-6-hydroxy-4-(5-phosphoribosylamino)-pyrimidine + formate + 2 phosphate + 3 H(+) [RHEA:23704]
Step 2 of 4: diaminohydroxyphosphoribosylaminopyrimidine deaminase (EC 3.5.4.26); 5-amino-6-(5-phosphoribosylamino)uracil reductase (EC 1.1.1.193). Genes: C1J00_28065 (A0A2N8TJ07)
  2,5-diamino-6-hydroxy-4-(5-phosphoribosylamino)-pyrimidine + H2O + H(+) = 5-amino-6-(5-phospho-D-ribosylamino)uracil + NH4(+) [RHEA:21868]
  5-amino-6-(5-phospho-D-ribitylamino)uracil + NADP(+) = 5-amino-6-(5-phospho-D-ribosylamino)uracil + NADPH + H(+) [RHEA:17845]

Sub-pathway: riboflavin from 2-hydroxy-3-oxobutyl phosphate and 5-amino-6-(D-ribitylamino)uracil
Step 1 of 2: 6,7-dimethyl-8-ribityllumazine synthase (EC 2.5.1.78). Genes: ribH (C1J00_09390, A0A2N8TTW4)
  (2S)-2-hydroxy-3-oxobutyl phosphate + 5-amino-6-(D-ribitylamino)uracil = 6,7-dimethyl-8-(1-D-ribityl)lumazine + phosphate + 2 H2O + H(+) [RHEA:26152]
